Putrescine degradation in Alaudala cheleensis

Class: Amine and polyamine degradation. Proteins placed by automatic annotation (unreviewed entries).

Sub-pathway: N-acetylputrescine from putrescine
Step 1 of 1: diamine N-acetyltransferase (EC 2.3.1.57). Genes: Sat1 (ALACHE_R13977, A0A7L2BWQ8)
  an alkane-alpha,omega-diamine + acetyl-CoA = an N-acetylalkane-alpha,omega-diamine + CoA + H(+) [RHEA:11116]
  spermine + acetyl-CoA = N(1)-acetylspermine + CoA + H(+) [RHEA:33099]
  spermidine + acetyl-CoA = N(1)-acetylspermidine + CoA + H(+) [RHEA:28150]
